A KEGG organism pathway
Organism: Chromobacterium subtsugae (Prokaryotes > Bacteria > Betaproteobacteria > Chromobacterium)
Derived from the reference map by orthology, which does not show that the pathway is active here.
Only part of this genome's gene assignments is listed here.

## Reactions
3-Oxopropanoate => Acetyl-CoA. 3-Oxopropanoate + CoA + NAD+ <=> Acetyl-CoA + CO2 + NADH + H+ (R00705, EC 1.2.1.18, 1.2.1.27). Catalysed by malonate-semialdehyde dehydrogenase (acetylating) / methylmalonate-semialdehyde dehydrogenase: U6115_17745.
3-Oxopropanoate => Acetyl-CoA. 3-Oxopropanoate + CoA + NADP+ <=> Acetyl-CoA + CO2 + NADPH + H+ (R00706, EC 1.2.1.18). Catalysed by malonate-semialdehyde dehydrogenase (acetylating) / methylmalonate-semialdehyde dehydrogenase: U6115_17745.
beta-Alanine <=> 3-Oxopropanoate. beta-Alanine + 2-Oxoglutarate <=> 3-Oxopropanoate + L-Glutamate (R00908, EC 2.6.1.19). Catalysed by 4-aminobutyrate aminotransferase: gabT (U6115_04675).
beta-Alanine => Pantothenate. ATP + (R)-Pantoate + beta-Alanine <=> AMP + Diphosphate + Pantothenate (R02473, EC 6.3.2.1). Catalysed by pantoate--beta-alanine ligase: panC (U6115_16715).
L-Aspartate => beta-Alanine. L-Aspartate <=> beta-Alanine + CO2 (R00489, EC 4.1.1.11). Catalysed by aspartate 1-decarboxylase: panD (U6115_16710).
Spermidine => 1,3-Diaminopropane + 4-Aminobutyraldehyde. Spermidine + Oxygen + H2O <=> 1,3-Diaminopropane + 4-Aminobutyraldehyde + Hydrogen peroxide (R01914, EC 1.5.99.6). Catalysed by spermidine dehydrogenase: U6115_09145.

This pathway is beta-Alanine metabolism - Chromobacterium subtsugae.
KEGG pathway csut00410
Class: Metabolism > Metabolism of other amino acids
